A KEGG organism pathway
Organism: Propithecus coquereli (Coquerel's sifaka) (Eukaryotes > Animals > Mammals > Primates)
Derived from the reference map by orthology, which does not show that the pathway is active here.

Reaction sequence 1 (genes listed for only part of it):
Step 1: L-Histidine => Urocanate. L-Histidine <=> Urocanate + Ammonia (R01168, EC 4.3.1.3). Catalysed by histidine ammonia-lyase: HAL (105826121).
Step 2: Urocanate => 4-Imidazolone-5-propanoate. 4-Imidazolone-5-propanoate <=> Urocanate + H2O (R02914, EC 4.2.1.49). Catalysed by urocanate hydratase: 105822100.
Step 3: 4-Imidazolone-5-propanoate => N-Formimino-L-glutamate. 4-Imidazolone-5-propanoate + H2O <=> N-Formimino-L-glutamate (R02288, EC 3.5.2.7). Catalysed by imidazolonepropionase: AMDHD1 (105826125).
Step 4: N-Formimino-L-glutamate => N-Formyl-L-glutamate. Reaction R02286. No gene is listed for this step.
Step 5: N-Formyl-L-glutamate => L-Glutamate. Reaction R00525. No gene is listed for this step.
- Alternative to steps 4-5: N-Formimino-L-glutamate <=> L-Glutamate. 5-Formiminotetrahydrofolate + L-Glutamate <=> Tetrahydrofolate + N-Formimino-L-glutamate (R02287, EC 2.1.2.5). Catalysed by glutamate formiminotransferase / formiminotetrahydrofolate cyclodeaminase: FTCD (105817088).

Further reactions:
- N(pi)-Methyl-L-histidine => beta-Alanyl-N(pi)-methyl-L-histidine. ATP + N(pi)-Methyl-L-histidine + beta-Alanine <=> ADP + Orthophosphate + beta-Alanyl-N(pi)-methyl-L-histidine (R03286, EC 6.3.2.11). Catalysed by carnosine synthase: CARNS1 (105827361).
- beta-Alanyl-N(pi)-methyl-L-histidine => N(pi)-Methyl-L-histidine. beta-Alanyl-N(pi)-methyl-L-histidine + H2O <=> beta-Alanine + N(pi)-Methyl-L-histidine (R03288, EC 3.4.13.20). Catalysed by beta-Ala-His dipeptidase: CNDP1 (105814010).
- Imidazole-4-acetaldehyde => Imidazole-4-acetate. Imidazole-4-acetaldehyde + NAD+ + H2O <=> Imidazole-4-acetate + NADH + H+ (R04065, EC 1.2.1.3). Catalysed by aldehyde dehydrogenase (NAD+): ALDH1B1 (105805413), ALDH3A2 (105816104), ALDH2 (105825631); aldehyde dehydrogenase family 9 member A1: ALDH9A1 (105806446); aldehyde dehydrogenase family 7 member A1: ALDH7A1 (105826344).
- N-Formyl-L-aspartate => L-Aspartate. N-Formyl-L-aspartate + H2O <=> Formate + L-Aspartate (R00526, EC 3.5.1.15). Catalysed by aspartoacylase: ASPA (105816992).
- L-Histidine => Carnosine. ATP + L-Histidine + beta-Alanine <=> ADP + Orthophosphate + Carnosine (R01164, EC 6.3.2.11). Catalysed by carnosine synthase: CARNS1.
- Carnosine => L-Histidine. Carnosine + H2O <=> beta-Alanine + L-Histidine (R01166, EC 3.4.13.18, 3.4.13.20). Catalysed by beta-Ala-His dipeptidase: CNDP1; cytosolic nonspecific dipeptidase: CNDP2 (105814014).
- L-Histidine => Histamine. L-Histidine <=> Histamine + CO2 (R01167, EC 4.1.1.22). Catalysed by histidine decarboxylase: HDC (105814297).
- Histamine => Imidazole-4-acetaldehyde. Histamine + Oxygen + H2O <=> Imidazole-4-acetaldehyde + Ammonia + Hydrogen peroxide (R02150, EC 1.4.3.22). Catalysed by diamine oxidase: AOC1 (105824630).
- Histamine => N-Methylhistamine. S-Adenosyl-L-methionine + Histamine <=> S-Adenosyl-L-homocysteine + N-Methylhistamine (R02155, EC 2.1.1.8). Catalysed by histamine N-methyltransferase: 105806874, 105815351.
- N-Methylhistamine => Methylimidazole acetaldehyde. N-Methylhistamine + H2O + Oxygen <=> Methylimidazole acetaldehyde + Ammonia + Hydrogen peroxide (R04674, EC 1.4.3.22, 1.4.3.4). Catalysed by monoamine oxidase: MAOB (105809033), MAOA (105809065); diamine oxidase: AOC1.
- Methylimidazole acetaldehyde => Methylimidazoleacetic acid. Methylimidazole acetaldehyde + NAD+ + H2O <=> Methylimidazoleacetic acid + NADH + H+ (R04996, EC 1.2.1.5). Catalysed by aldehyde dehydrogenase (NAD(P)+): ALDH3A1 (105816079), 105827368, ALDH3B1 (105827414).
- Carnosine => beta-Alanyl-N(pi)-methyl-L-histidine. S-Adenosyl-L-methionine + Carnosine <=> S-Adenosyl-L-homocysteine + beta-Alanyl-N(pi)-methyl-L-histidine (R02144, EC 2.1.1.22). Catalysed by carnosine N-methyltransferase: CARNMT1 (105810421).

Compounds on the reference map, across all species:
L-Glutamate; 2-Oxoglutarate; L-Aspartate; 5-Phospho-alpha-D-ribose 1-diphosphate; L-Histidine; Carnosine; Histamine; N-Formimino-L-glutamate; Urocanate; L-Histidinol; N-Formyl-L-aspartate; N-Formyl-L-glutamate; L-Histidinol phosphate; N(pi)-Methyl-L-histidine; beta-Alanyl-N(pi)-methyl-L-histidine; 3-(Imidazol-4-yl)-2-oxopropyl phosphate; L-Histidinal; 1-(5-Phospho-D-ribosyl)-ATP; Phosphoribosyl-AMP; Imidazole-4-acetate; Imidazol-5-yl-pyruvate; N-Formimino-L-aspartate; 4-Imidazolone-5-propanoate; 1-(5-Phosphoribosyl)imidazole-4-acetate; D-erythro-1-(Imidazol-4-yl)glycerol 3-phosphate; 1-(5'-Phosphoribosyl)-5-amino-4-imidazolecarboxamide; 5-(5-Phospho-D-ribosylaminoformimino)-1-(5-phosphoribosyl)-imidazole-4-carboxamide; N-(5'-Phospho-D-1'-ribulosylformimino)-5-amino-1-(5''-phospho-D-ribosyl)-4-imidazolecarboxamide; N-Methylhistamine; Imidazole-4-acetaldehyde; (1-Ribosylimidazole)-4-acetate; 4-Imidazolone-5-acetate; 4-(beta-Acetylaminoethyl)imidazole; Hydantoin-5-propionate; Imidazole lactate; Ergothioneine; Thiourocanic acid; 4-Oxoglutaramate; Hercynine; Methylimidazole acetaldehyde; Methylimidazoleacetic acid; N-Carbamyl-L-glutamate; Isoglutamine; Formylisoglutamine; Dihydrourocanate; S-(Hercyn-2-yl)-L-cysteine S-oxide; gamma-L-Glutamyl-S-(hercyn-2-yl)-L-cysteine S-oxide

Name of this pathway: Histidine metabolism - Propithecus coquereli (Coquerel's sifaka)
KEGG pathway pcoq00340
Class: Metabolism > Amino acid metabolism

Modules complete in this genome:
- Histidine degradation, histidine => N-formiminoglutamate => glutamate (M00045)

Related pathways:
- Pentose phosphate pathway; Purine metabolism; Alanine, aspartate and glutamate metabolism
